Protein neddylation in Nothocercus nigrocapillus

Class: Protein modification. Proteins placed by automatic annotation (unreviewed entries).

Other members. Genes: Uba3 (NOTNIG_R09951, A0A851SIW9)
